Regulon: AALP_AA2G122900 targets
Species: Arabis alpina
Database: PlantRegMap
Method: promoter motif matches that lie in conserved elements or pass the FunTFBS conservation filter

Targets with a functional binding site (FunTFBS) (51):
AALP_AA6G257000, AALP_AA5G082900, AALP_AA3G090700, AALP_AA3G257000, AALP_AA1G103700, AALP_AA2G102300, AALP_AA4G194200, AALP_AA8G033600, AALP_AA8G098000, AALP_AAs55729U000200, AALP_AA1G328300, AALP_AA7G224700, AALP_AA6G000200, AALP_AA2G103100, AALP_AA3G170800, AALP_AA8G470700, AALP_AA3G026600, AALP_AA6G059600, AALP_AA6G000100, AALP_AA5G274500, AALP_AA1G328200, AALP_AA7G271900, AALP_AA4G067300, AALP_AA2G235500, PEP2,
AALP_AA4G191200, AALP_AA2G135400, AALP_AAs48501U000100, AALP_AA5G283000, AALP_AA2G133100, AALP_AA8G350200, AALP_AA8G131400, AALP_AA8G506300, AALP_AA6G300500, AALP_AA4G187300, AALP_AA1G338900, AALP_AA1G335000, AALP_AA5G088300, AALP_AA4G213400, AALP_AA5G236500, AALP_AA3G223900, AALP_AA8G062200, AALP_AA8G513900, AALP_AA6G276300, AALP_AA7G093200, AALP_AA5G056200, AALP_AA6G313700, AALP_AA1G073100, AALP_AA4G197300, AALP_AA2G136800,
AALP_AA8G325800

Targets with a motif in a conserved element (434):
AALP_AA1G007200 AALP_AA1G020400 AALP_AA1G031300 AALP_AA1G034100 AALP_AA1G035200 AALP_AA1G035300 AALP_AA1G039300 AALP_AA1G045900 AALP_AA1G046000 AALP_AA1G048400 AALP_AA1G056400 AALP_AA1G066200 AALP_AA1G090100 AALP_AA1G098400 AALP_AA1G104400 AALP_AA1G107500 AALP_AA1G113600 AALP_AA1G127500 AALP_AA1G132100 AALP_AA1G141300 AALP_AA1G157800 AALP_AA1G160500 AALP_AA1G161000 AALP_AA1G161900 AALP_AA1G172100
AALP_AA1G173800 AALP_AA1G174300 AALP_AA1G180300 AALP_AA1G183000 AALP_AA1G188500 AALP_AA1G191100 AALP_AA1G194000 AALP_AA1G195800 AALP_AA1G201600 AALP_AA1G211900 AALP_AA1G217900 AALP_AA1G220900 AALP_AA1G230200 AALP_AA1G240800 AALP_AA1G246000 AALP_AA1G247500 AALP_AA1G250000 AALP_AA1G262900 AALP_AA1G263500 AALP_AA1G263600 AALP_AA1G267900 AALP_AA1G269000 AALP_AA1G270400 AALP_AA1G275000 AALP_AA1G284900
AALP_AA1G294800 AALP_AA1G294900 AALP_AA1G307400 AALP_AA1G309400 AALP_AA1G311900 AALP_AA1G313500 AALP_AA1G313800 AALP_AA1G323000 AALP_AA1G324600 AALP_AA1G325400 AALP_AA1G334100 AALP_AA1G336500 AALP_AA1G340800 AALP_AA2G016700 AALP_AA2G033500 AALP_AA2G035400 AALP_AA2G038100 AALP_AA2G046200 AALP_AA2G046900 AALP_AA2G058700 AALP_AA2G075300 AALP_AA2G089200 AALP_AA2G095700 AALP_AA2G103600 AALP_AA2G106200
AALP_AA2G111300 AALP_AA2G123100 AALP_AA2G123300 AALP_AA2G123400 AALP_AA2G123700 AALP_AA2G126000 AALP_AA2G138300 AALP_AA2G140900 AALP_AA2G142000 AALP_AA2G155200 AALP_AA2G170900 AALP_AA2G177900 AALP_AA2G179900 AALP_AA2G188400 AALP_AA2G192600 AALP_AA2G195800 AALP_AA2G210800 AALP_AA2G216300 AALP_AA2G220100 AALP_AA2G222600 AALP_AA2G227800 AALP_AA2G230500 AALP_AA2G239800 AALP_AA2G244600 AALP_AA2G251400
AALP_AA3G005100 AALP_AA3G008200 AALP_AA3G041100 AALP_AA3G041300 AALP_AA3G046200 AALP_AA3G048000 AALP_AA3G057400 AALP_AA3G087600 AALP_AA3G087800 AALP_AA3G091600 AALP_AA3G092800 AALP_AA3G122500 AALP_AA3G133900 AALP_AA3G138100 AALP_AA3G143100 AALP_AA3G151300 AALP_AA3G153800 AALP_AA3G154700 AALP_AA3G170600 AALP_AA3G185600 AALP_AA3G189500 AALP_AA3G199400 AALP_AA3G201200 AALP_AA3G209100 AALP_AA3G232800
AALP_AA3G239700 AALP_AA3G240400 AALP_AA3G248800 AALP_AA3G256900 AALP_AA3G273700 AALP_AA3G273800 AALP_AA3G279800 AALP_AA3G292100 AALP_AA3G294800 AALP_AA3G297900 AALP_AA3G307700 AALP_AA3G308600 AALP_AA3G321800 AALP_AA3G326500 AALP_AA3G326600 AALP_AA3G335500 AALP_AA3G337600 AALP_AA3G339700 AALP_AA3G343700 AALP_AA3G345300 AALP_AA3G347500 AALP_AA3G355200 AALP_AA3G369000 AALP_AA3G369800 AALP_AA3G373700
AALP_AA3G373800 AALP_AA3G376600 AALP_AA4G006700 AALP_AA4G010400 AALP_AA4G010600 AALP_AA4G028600 AALP_AA4G046100 AALP_AA4G049100 AALP_AA4G050600 AALP_AA4G051200 AALP_AA4G077000 AALP_AA4G120900 AALP_AA4G127500 AALP_AA4G138600 AALP_AA4G139100 AALP_AA4G154000 AALP_AA4G190900 AALP_AA4G193900 AALP_AA4G197500 AALP_AA4G199400 AALP_AA4G200000 AALP_AA4G204400 AALP_AA4G204500 AALP_AA4G218100 AALP_AA4G222900
AALP_AA4G229500 AALP_AA4G235700 AALP_AA4G244400 AALP_AA4G246100 AALP_AA4G247300 AALP_AA4G255200 AALP_AA4G258000 AALP_AA4G267900 AALP_AA4G271800 AALP_AA5G008700 AALP_AA5G009300 AALP_AA5G009600 AALP_AA5G014200 AALP_AA5G023500 AALP_AA5G025800 AALP_AA5G033000 AALP_AA5G033300 AALP_AA5G036400 AALP_AA5G037600 AALP_AA5G043500 AALP_AA5G050600 AALP_AA5G070100 AALP_AA5G070200 AALP_AA5G077100 AALP_AA5G093700
AALP_AA5G130100 AALP_AA5G134600 AALP_AA5G139300 AALP_AA5G139400 AALP_AA5G141500 AALP_AA5G142500 AALP_AA5G146900 AALP_AA5G147000 AALP_AA5G148700 AALP_AA5G151400 AALP_AA5G159400 AALP_AA5G162500 AALP_AA5G173200 AALP_AA5G173800 AALP_AA5G175900 AALP_AA5G177600 AALP_AA5G194200 AALP_AA5G217900 AALP_AA5G225100 AALP_AA5G234600 AALP_AA5G242600 AALP_AA5G250900 AALP_AA5G262800 AALP_AA5G268900 AALP_AA5G269400
AALP_AA5G287700 AALP_AA5G293300 AALP_AA6G002900 AALP_AA6G003200 AALP_AA6G005700 AALP_AA6G013200 AALP_AA6G058500 AALP_AA6G058900 AALP_AA6G065300 AALP_AA6G068000 AALP_AA6G070700 AALP_AA6G081700 AALP_AA6G084400 AALP_AA6G087600 AALP_AA6G089400 AALP_AA6G095400 AALP_AA6G098800 AALP_AA6G100800 AALP_AA6G108700 AALP_AA6G110200 AALP_AA6G121900 AALP_AA6G124400 AALP_AA6G127000 AALP_AA6G148000 AALP_AA6G174000
AALP_AA6G200600 AALP_AA6G209500 AALP_AA6G216500 AALP_AA6G222500 AALP_AA6G244000 AALP_AA6G247600 AALP_AA6G261800 AALP_AA6G280700 AALP_AA6G283200 AALP_AA6G284200 AALP_AA6G299900 AALP_AA6G300000 AALP_AA6G302600 AALP_AA6G304000 AALP_AA6G306300 AALP_AA6G309300 AALP_AA6G312800 AALP_AA6G314400 AALP_AA6G325300 AALP_AA6G325400 AALP_AA6G340000 AALP_AA6G343500 AALP_AA7G001200 AALP_AA7G003600 AALP_AA7G003700
AALP_AA7G004900 AALP_AA7G010800 AALP_AA7G011600 AALP_AA7G028300 AALP_AA7G033300 AALP_AA7G037800 AALP_AA7G049600 AALP_AA7G077000 AALP_AA7G079900 AALP_AA7G091200 AALP_AA7G104300 AALP_AA7G107800 AALP_AA7G108600 AALP_AA7G113000 AALP_AA7G129600 AALP_AA7G137200 AALP_AA7G138400 AALP_AA7G152100 AALP_AA7G154800 AALP_AA7G154900 AALP_AA7G157200 AALP_AA7G176500 AALP_AA7G184800 AALP_AA7G185400 AALP_AA7G194200
AALP_AA7G196100 AALP_AA7G199200 AALP_AA7G217800 AALP_AA7G218100 AALP_AA7G222500 AALP_AA7G227900 AALP_AA7G229500 AALP_AA7G245000 AALP_AA7G247400 AALP_AA7G247900 AALP_AA7G253400 AALP_AA7G253800 AALP_AA7G255000 AALP_AA7G259300 AALP_AA7G260800 AALP_AA7G260900 AALP_AA8G001600 AALP_AA8G010700 AALP_AA8G011600 AALP_AA8G027100 AALP_AA8G038400 AALP_AA8G041400 AALP_AA8G045400 AALP_AA8G047800 AALP_AA8G053100
AALP_AA8G053700 AALP_AA8G054400 AALP_AA8G057200 AALP_AA8G060800 AALP_AA8G064900 AALP_AA8G074800 AALP_AA8G075200 AALP_AA8G092700 AALP_AA8G095000 AALP_AA8G100200 AALP_AA8G104500 AALP_AA8G104600 AALP_AA8G114100 AALP_AA8G120200 AALP_AA8G122600 AALP_AA8G127900 AALP_AA8G128400 AALP_AA8G129000 AALP_AA8G131500 AALP_AA8G135400 AALP_AA8G140200 AALP_AA8G142200 AALP_AA8G149100 AALP_AA8G156400 AALP_AA8G158000
AALP_AA8G160800 AALP_AA8G168800 AALP_AA8G173500 AALP_AA8G182800 AALP_AA8G184500 AALP_AA8G190000 AALP_AA8G198600 AALP_AA8G201500 AALP_AA8G207400 AALP_AA8G211200 AALP_AA8G214800 AALP_AA8G215300 AALP_AA8G217500 AALP_AA8G224700 AALP_AA8G229000 AALP_AA8G229300 AALP_AA8G236600 AALP_AA8G237500 AALP_AA8G240000 AALP_AA8G242000 AALP_AA8G246200 AALP_AA8G262000 AALP_AA8G265100 AALP_AA8G267200 AALP_AA8G268000
AALP_AA8G275200 AALP_AA8G278100 AALP_AA8G283600 AALP_AA8G295200 AALP_AA8G302400 AALP_AA8G305300 AALP_AA8G309800 AALP_AA8G311600 AALP_AA8G312100 AALP_AA8G321900 AALP_AA8G340100 AALP_AA8G347300 AALP_AA8G348800 AALP_AA8G349200 AALP_AA8G354100 AALP_AA8G358800 AALP_AA8G360200 AALP_AA8G368700 AALP_AA8G378700 AALP_AA8G393300 AALP_AA8G398300 AALP_AA8G402500 AALP_AA8G410900 AALP_AA8G422800 AALP_AA8G442900
AALP_AA8G443000 AALP_AA8G445100 AALP_AA8G454900 AALP_AA8G459000 AALP_AA8G459600 AALP_AA8G460500 AALP_AA8G468600 AALP_AA8G491300 AALP_AA8G492600 AALP_AA8G492700 AALP_AA8G493500 AALP_AA8G494300 AALP_AA8G496900 AALP_AA8G497100 AALP_AA8G499400 AALP_AA8G512200 AALP_AAs39041U000200 AALP_AAs44256U000300 AALP_AAs47069U000100 AALP_AAs48252U000400 AALP_AAs48252U000800 AALP_AAs50142U000100 AALP_AAs53620U000100 AALP_AAs54797U000100 AALP_AAs59055U000200
AALP_AAs59400U000600 AALP_AAs62367U000500 AALP_AAs65529U000300 AALP_AAs66747U000500 AALP_AAs66747U002200 AALP_AAs68934U000100 AALP_AAs70586U000100 AALP_AAs72209U000400 psaA
